A KEGG organism pathway
Organism: Flagellimonas sp. CMM7 (Prokaryotes > Bacteria > Bacteroidota > Flagellimonas)
Genes are placed on KEGG's reference pathway by orthology. The organism may not use every step.

[Genes]
* LV704_03785: sigma-70 family RNA polymerase sigma factor [K03086]
* LV704_18495: RNA polymerase sigma factor RpoD/SigA [K03086]
* rpoN (LV704_05190): RNA polymerase factor sigma-54 [K03092]

Name of this pathway: Flagellar assembly - Flagellimonas sp. CMM7
KEGG pathway flb02040
Class: Cellular Processes > Cell motility
